A KEGG organism pathway
Organism: Methanogenic archaeon ISO4-H5 (Prokaryotes > Archaea > Thermoplasmatota > unclassified Thermoplasmata)
Derived from the reference map by orthology, which does not show that the pathway is active here.

Reaction sequence 1 (genes listed for only part of it)
Step 1: CO2 + D-Ribulose 1,5-bisphosphate => 3-Phospho-D-glycerate. D-Ribulose 1,5-bisphosphate + CO2 + H2O <=> 2 3-Phospho-D-glycerate (R00024, EC 4.1.1.39). Catalysed by ribulose-bisphosphate carboxylase large chain: AR505_1642.
Step 2: 3-Phospho-D-glycerate => 3-Phospho-D-glyceroyl phosphate. ATP + 3-Phospho-D-glycerate <=> ADP + 3-Phospho-D-glyceroyl phosphate (R01512, EC 2.7.2.3). Catalysed by phosphoglycerate kinase: AR505_0155.
Step 3: 3-Phospho-D-glyceroyl phosphate => D-Glyceraldehyde 3-phosphate. D-Glyceraldehyde 3-phosphate + Orthophosphate + NAD+ <=> 3-Phospho-D-glyceroyl phosphate + NADH + H+ (R01061, EC 1.2.1.59). Catalysed by glyceraldehyde-3-phosphate dehydrogenase (NAD(P)+) (phosphorylating): AR505_0154. Alternatively: D-Glyceraldehyde 3-phosphate + Orthophosphate + NADP+ <=> 3-Phospho-D-glyceroyl phosphate + NADPH + H+ (R01063, EC 1.2.1.59). Catalysed by glyceraldehyde-3-phosphate dehydrogenase (NAD(P)+) (phosphorylating): AR505_0154.
Step 4: D-Glyceraldehyde 3-phosphate <=> Glycerone phosphate (R01015, EC 5.3.1.1). Catalysed by triosephosphate isomerase (TIM): AR505_1148.
Step 5: D-Glyceraldehyde 3-phosphate + Glycerone phosphate => D-Fructose 1,6-bisphosphate. Reaction R01068. No gene is listed for this step.
Step 6: D-Fructose 1,6-bisphosphate => D-Fructose 6-phosphate. Reaction R00762. No gene is listed for this step.
Step 7: D-Fructose 6-phosphate + D-Glyceraldehyde 3-phosphate => D-Erythrose 4-phosphate + D-Xylulose 5-phosphate. Reaction R01067. No gene is listed for this step.
Step 8: D-Erythrose 4-phosphate + Glycerone phosphate => Sedoheptulose 1,7-bisphosphate. Reaction R01829. No gene is listed for this step.
Step 9: From the product of step 7: D-Erythrose 4-phosphate + D-Fructose 6-phosphate => Sedoheptulose 7-phosphate + D-Glyceraldehyde 3-phosphate. Sedoheptulose 7-phosphate + D-Glyceraldehyde 3-phosphate <=> D-Erythrose 4-phosphate + D-Fructose 6-phosphate (R08575, EC 2.2.1.2). Catalysed by transaldolase: AR505_1647.
Step 10: From the product of step 8: Sedoheptulose 1,7-bisphosphate => Sedoheptulose 7-phosphate. Reaction R01845. No gene is listed for this step.
Step 11: Sedoheptulose 7-phosphate + D-Glyceraldehyde 3-phosphate => D-Ribose 5-phosphate + D-Xylulose 5-phosphate. Reaction R01641. No gene is listed for this step.
Step 12: D-Ribose 5-phosphate <=> D-Ribulose 5-phosphate (R01056, EC 5.3.1.6). Catalysed by ribose 5-phosphate isomerase A: AR505_1513.
Step 13: From the product of step 11: D-Xylulose 5-phosphate => D-Ribulose 5-phosphate. D-Ribulose 5-phosphate <=> D-Xylulose 5-phosphate (R01529, EC 5.1.3.1). Catalysed by ribulose-phosphate 3-epimerase: AR505_0461.
Step 14: D-Ribulose 5-phosphate => D-Ribulose 1,5-bisphosphate. Reaction R01523. No gene is listed for this step.

Other genes on the map
* AR505_1648: transketolase subunit
* AR505_1649: transketolase subunit

This pathway is Carbon fixation in photosynthetic organisms - Methanogenic archaeon ISO4-H5.
KEGG pathway marc00710
Class: Metabolism > Energy metabolism
